Organism: Vibrio furnissii. Proteins placed by automatic annotation (unreviewed entries).

Member: apolipoprotein N-acyltransferase (EC 2.3.1.269). Genes: lnt (AMR76_20085, A0A0Q2QVB0)
  N-terminal S-1,2-diacyl-sn-glyceryl-L-cysteinyl-[lipoprotein] + a glycerophospholipid = N-acyl-S-1,2-diacyl-sn-glyceryl-L-cysteinyl-[lipoprotein] + a 2-acyl-sn-glycero-3-phospholipid + H(+) [RHEA:48228]

Pathway: lipoprotein biosynthesis (N-acyl transfer) (protein modification) in Vibrio furnissii.
